Base excision repair - Shouchella clausii
KEGG pathway bcl03410
Organism: Shouchella clausii (Prokaryotes > Bacteria > Bacilli > Shouchella)
Derived from the reference map by orthology, which does not show that the pathway is active here.
Class: Genetic Information Processing > Replication and repair

[Genes]
- nth (ABC2057): endonuclease III [K10773; EC 3.2.2.-, 4.2.99.18]
- ung (ABC3930): uracil-DNA glycosylase [K03648; EC 3.2.2.27]
- ABC1309: A/G-specific adenine DNA glycosylase [K03575; EC 3.2.2.31]
- ABC1936: 3-methyladenine DNA glycosylase [K03652; EC 3.2.2.21]
- ABC0889: conserved hypothetical protein [K10563; EC 3.2.2.23, 4.2.99.18]
- mutM (ABC2708): formamidopyrimidine-DNA glycosylase [K10563; EC 3.2.2.23, 4.2.99.18]
- alkA (ABC3152): DNA-3-methyladenine glycosylase II [K01247; EC 3.2.2.21]
- ABC0755: DNA-3-methyladenine glycosylase I [K01246; EC 3.2.2.20]
- ABC2596: uracil-DNA glycosylase [K21929; EC 3.2.2.27]
- exoA (ABC1955): exodeoxyribonuclease III [K01142; EC 3.1.11.2]
- ABC1698: endonuclease IV [K01151; EC 3.1.21.2]
- polA (ABC2709): DNA-directed DNA polymerase I [K02335; EC 2.7.7.7]
- recJ (ABC1568): single-strand DNA-specific exonuclease [K07462; EC 3.1.-.-]
- ligA (ABC1087): DNA ligase [K01972; EC 6.5.1.2]
